Organism: Populus trichocarpa
Source: PlantGSEA

Genes (2):
Potri.001G175200 Potri.003G058900

Set: KEGG_ATP:ADP_ANTIPORTER,_AAA_FAMILY
ATP:ADP antiporter, AAA family
